A KEGG organism pathway
Organism: Alcanivorax borkumensis (Prokaryotes > Bacteria > other Gammaproteobacteria > Alcanivorax)
Derived from the reference map by orthology, which does not show that the pathway is active here.

## Reactions
- O-1-Alk-1-enyl-2-acyl-sn-glycero-3-phosphoethanolamine => 1-(1-Alkenyl)-sn-glycero-3-phosphoethanolamine. O-1-Alk-1-enyl-2-acyl-sn-glycero-3-phosphoethanolamine + H2O <=> 1-(1-Alkenyl)-sn-glycero-3-phosphoethanolamine + Carboxylate (R07379, EC 3.1.1.4). Catalysed by phospholipase A1/A2: pldA (ABO_2104); TAG lipase / steryl ester hydrolase / phospholipase A2 / LPA acyltransferase: ABO_1581.
- 1-Radyl-2-acyl-sn-glycero-3-phosphocholine => 1-Organyl-2-lyso-sn-glycero-3-phosphocholine. 1-Radyl-2-acyl-sn-glycero-3-phosphocholine + H2O <=> 1-Organyl-2-lyso-sn-glycero-3-phosphocholine + Carboxylate (R07387, EC 3.1.1.4). Catalysed by phospholipase A1/A2: pldA; TAG lipase / steryl ester hydrolase / phospholipase A2 / LPA acyltransferase: ABO_1581.
- Acylglycerone phosphate => O-Alkylglycerone phosphate. Acylglycerone phosphate + Long-chain alcohol <=> O-Alkylglycerone phosphate + Long-chain acid anion (R04311, EC 2.5.1.26). Catalysed by alkyldihydroxyacetonephosphate synthase: ABO_1409.

Name of this pathway: Ether lipid metabolism - Alcanivorax borkumensis
KEGG pathway abo00565
Class: Metabolism > Lipid metabolism
